Amino sugar and nucleotide sugar metabolism - Diaphorina citri (Asian citrus psyllid)
KEGG pathway dci00520
Organism: Diaphorina citri (Asian citrus psyllid) (Eukaryotes > Animals > Insects > other Insecta)
Projected from a reference pathway through KEGG orthologs, so not all of it need apply to this organism.
Class: Metabolism > Carbohydrate metabolism

[UDP-GlcNAc biosynthesis, eukaryotes, Fru-6P => UDP-GlcNAc (module M00892, complete in this genome)]
1. D-Fructose 6-phosphate => D-Glucosamine 6-phosphate. L-Glutamine + D-Fructose 6-phosphate <=> L-Glutamate + D-Glucosamine 6-phosphate (R00768, EC 2.6.1.16). Catalysed by glutamine---fructose-6-phosphate transaminase (isomerizing): 103512306, 103512317.
2. D-Glucosamine 6-phosphate => N-Acetyl-D-glucosamine 6-phosphate. Acetyl-CoA + D-Glucosamine 6-phosphate <=> CoA + N-Acetyl-D-glucosamine 6-phosphate (R02058, EC 2.3.1.4). Catalysed by glucosamine-phosphate N-acetyltransferase: 103506678, 108252063.
3. N-Acetyl-D-glucosamine 6-phosphate <=> N-Acetyl-alpha-D-glucosamine 1-phosphate (R08193, EC 5.4.2.3). Catalysed by phosphoacetylglucosamine mutase: 103507538.
4. N-Acetyl-alpha-D-glucosamine 1-phosphate => UDP-N-acetyl-alpha-D-glucosamine. UTP + N-Acetyl-alpha-D-glucosamine 1-phosphate <=> Diphosphate + UDP-N-acetyl-alpha-D-glucosamine (R00416, EC 2.7.7.23). Catalysed by UDP-N-acetylglucosamine/UDP-N-acetylgalactosamine diphosphorylase: mmy (103524304).

[UDP-Glc biosynthesis, Glc => UDP-Glc (module M00549, complete in this genome)]
1. alpha-D-Glucose => alpha-D-Glucose 6-phosphate. ATP + alpha-D-Glucose <=> ADP + alpha-D-Glucose 6-phosphate (R01786, EC 2.7.1.1). Catalysed by hexokinase: 103509493, 103513647, 103515280.
2. alpha-D-Glucose 6-phosphate <=> D-Glucose 1-phosphate. D-Glucose 1-phosphate <=> alpha-D-Glucose 6-phosphate (R00959, EC 5.4.2.2). Catalysed by phosphoglucomutase: 103520945, 103521979; phosphoglucomutase / phosphopentomutase: 103518473.
3. D-Glucose 1-phosphate <=> UDP-glucose. UTP + D-Glucose 1-phosphate <=> Diphosphate + UDP-glucose (R00289, EC 2.7.7.9). Catalysed by UTP--glucose-1-phosphate uridylyltransferase: 103516542.

[GDP-Man biosynthesis, Man => GDP-Man (module M01015, complete in this genome)]
1. D-Mannose => D-Mannose 6-phosphate. ATP + D-Mannose <=> ADP + D-Mannose 6-phosphate (R01326, EC 2.7.1.1). Catalysed by hexokinase: 103509493, 103513647, 103515280.
2. D-Mannose 6-phosphate <=> D-Mannose 1-phosphate (R01818, EC 5.4.2.8). Catalysed by phosphomannomutase: Pmm2 (103511416).
3. D-Mannose 1-phosphate <=> GDP-mannose. GTP + D-Mannose 1-phosphate <=> Diphosphate + GDP-mannose (R00885, EC 2.7.7.13). Catalysed by mannose-1-phosphate guanylyltransferase: Gmppb (103509018), Gmppa (103517305).

[UDP-Gal biosynthesis, Gal => UDP-Gal (module M00554, complete in this genome)]
1. alpha-D-Galactose => alpha-D-Galactose 1-phosphate. ATP + alpha-D-Galactose <=> ADP + alpha-D-Galactose 1-phosphate (R01092, EC 2.7.1.6). Catalysed by galactokinase: 103516117.
2. alpha-D-Galactose 1-phosphate <=> UDP-alpha-D-galactose. UDP-glucose + alpha-D-Galactose 1-phosphate <=> D-Glucose 1-phosphate + UDP-alpha-D-galactose (R00955, EC 2.7.7.12). Catalysed by UDPglucose--hexose-1-phosphate uridylyltransferase: 103520353.

[Further reactions]
* N-Acetyl-alpha-D-galactosamine 1-phosphate <=> UDP-N-acetyl-D-galactosamine. UTP + N-Acetyl-alpha-D-galactosamine 1-phosphate <=> Diphosphate + UDP-N-acetyl-D-galactosamine (R10183, EC 2.7.7.83). Catalysed by UDP-N-acetylglucosamine/UDP-N-acetylgalactosamine diphosphorylase: mmy.
* UDP-glucose => UDP-glucuronate. UDP-glucose + H2O + 2 NAD+ <=> UDP-glucuronate + 2 NADH + 2 H+ (R00286, EC 1.1.1.22). Catalysed by UDPglucose 6-dehydrogenase: sgl (103506244).
* D-Fructose 6-phosphate <=> D-Mannose 6-phosphate. D-Mannose 6-phosphate <=> D-Fructose 6-phosphate (R00772, EC 5.3.1.8). Catalysed by mannose-6-phosphate isomerase: Mpi (103509837).
* D-Glucosamine 6-phosphate => D-Fructose 6-phosphate. D-Glucosamine 6-phosphate + H2O <=> D-Fructose 6-phosphate + Ammonia (R00765, EC 3.5.99.6). Catalysed by glucosamine-6-phosphate deaminase: 103512195, 103514611.
* UDP-N-acetyl-alpha-D-glucosamine => Chitin. UDP-N-acetyl-alpha-D-glucosamine + Chitin <=> UDP + Chitin (R02335, EC 2.4.1.16). Catalysed by chitin synthase: 103517756.
* Chitin => N-Acetyl-D-glucosamine. Chitin + H2O <=> N-Acetyl-D-glucosamine + Chitin (R01206, EC 3.2.1.14). Catalysed by chitinase: 103505156, 103505867, 103510725, 113470298.
* N-Acetyl-D-glucosamine 6-phosphate => D-Glucosamine 6-phosphate. N-Acetyl-D-glucosamine 6-phosphate + H2O <=> D-Glucosamine 6-phosphate + Acetate (R02059, EC 3.5.1.25). Catalysed by N-acetylglucosamine-6-phosphate deacetylase: 103505855.
* D-Glucosamine => D-Glucosamine 6-phosphate. ATP + D-Glucosamine <=> ADP + D-Glucosamine 6-phosphate (R01961, EC 2.7.1.1). Catalysed by hexokinase: 103509493, 103513647, 103515280.
* Chitin => Chitobiose. Chitin + H2O <=> Chitobiose + Chitin (R02334, EC 3.2.1.14). Catalysed by chitinase: 103505156, 103505867, 103510725, 113470298.
* Chitobiose => N-Acetyl-D-glucosamine. Chitobiose + H2O <=> 2 N-Acetyl-D-glucosamine (R00022, EC 3.2.1.52). Catalysed by hexosaminidase: 103505152, 103519511, 103519636.
* alpha-D-Glucose 6-phosphate <=> beta-D-Fructose 6-phosphate (R02740, EC 5.3.1.9). Catalysed by glucose-6-phosphate isomerase: Pgi (103514039).
* alpha-D-Glucose 6-phosphate <=> D-Fructose 6-phosphate (R13199, EC 5.3.1.9). Catalysed by glucose-6-phosphate isomerase: Pgi.
* D-Fructose => D-Fructose 6-phosphate. ATP + D-Fructose <=> ADP + D-Fructose 6-phosphate (R00760, EC 2.7.1.1). Catalysed by hexokinase: 103509493, 103513647, 103515280.
* N-Acetyl-D-galactosamine => N-Acetyl-alpha-D-galactosamine 1-phosphate. N-Acetyl-D-galactosamine + ATP <=> N-Acetyl-alpha-D-galactosamine 1-phosphate + ADP (R08967, EC 2.7.1.157). Catalysed by N-acetylgalactosamine kinase: Galk (103518459).

[Compounds on the reference map, across all species]
UDP-glucose; D-Glucose; UDP-N-acetyl-alpha-D-glucosamine; UDP-alpha-D-galactose; D-Fructose 6-phosphate; D-Fructose; GDP-mannose; D-Glucose 1-phosphate; CMP-N-acetylneuraminate; N-Acetyl-D-glucosamine; D-Mannose; UDP-glucuronate; D-Xylose; UDP-D-xylose; D-Glucuronate; UDP-N-acetyl-D-galactosamine; D-Arabinose; L-Arabinose; alpha-D-Glucose; N-Acetylneuraminate; D-Mannose 6-phosphate; GDP-L-fucose; D-Glucosamine; D-Galacturonate; D-Glucosamine 6-phosphate; N-Acetyl-D-glucosamine 6-phosphate; GDP-glucose; alpha-D-Galactose 1-phosphate; Chitin; ADP-glucose; CDP-glucose; UDP-D-galacturonate; D-Mannose 1-phosphate; N-Acetyl-D-mannosamine; alpha-D-Glucose 6-phosphate; Pectin; Chitosan; UDP-L-arabinose; GDP-D-mannuronate; alpha-D-Galactose; Ferricytochrome b5; Ferrocytochrome b5; L-Fucose; UDP-N-acetylmuramate; N-Acetyl-D-galactosamine; UDP-N-acetyl-D-mannosamine; CDP-4-dehydro-6-deoxy-D-glucose; GDP-4-dehydro-6-deoxy-D-mannose; UDP-apiose; Chitobiose; CDP-abequose; UDP-L-rhamnose; GDP-L-galactose; 1,4-beta-D-Xylan; Arabinan; N-Acetylmuramate; GDP-6-deoxy-D-talose; L-Fucose 1-phosphate; GDP-6-deoxy-D-mannose; N-Glycoloyl-neuraminate; CDP-3,6-dideoxy-D-glucose; CDP-3,6-dideoxy-D-mannose; CMP-N-glycoloylneuraminate; UDP-alpha-D-galactofuranose; beta-L-Arabinose 1-phosphate; 1-Phospho-alpha-D-galacturonate; UDP-4-dehydro-6-deoxy-D-glucose; N-Acetyl-D-mannosamine 6-phosphate; CDP-4-dehydro-3,6-dideoxy-D-glucose; N-Acetyl-alpha-D-glucosamine 1-phosphate; UDP-N-acetyl-2-amino-2-deoxy-D-glucuronate; UDP-2-acetamido-4-dehydro-2,6-dideoxyglucose; UDP-2-acetamido-4-amino-2,4,6-trideoxy-alpha-D-glucose; UDP-N-acetyl-3-(1-carboxyvinyl)-D-glucosamine; D-Glucuronate 1-phosphate; D-Glucosaminide; alpha-D-Glucosamine 1-phosphate; UDP-N-acetyl-D-mannosaminouronate; N-Acetylneuraminate 9-phosphate; D-Galactosamine 6-phosphate; UDP-6-sulfoquinovose; UDP-N-acetyl-D-galactosaminuronic acid; GDP-L-gulose; UDP-L-Ara4N; UDP-L-Ara4FN; UDP-L-Ara4O; Undecaprenyl phosphate alpha-L-Ara4FN; Undecaprenyl phosphate alpha-L-Ara4N; alpha-D-Arabinopyranose 1-phosphate; N-Acetylmuramic acid 6-phosphate; GDP-D-arabinopyranose; CDP-4-dehydro-3,6-dideoxy-D-glucose epimer; CDP-ascarylose; UDP-4-keto-rhamnose; N-Acetyl-alpha-D-galactosamine 1-phosphate; UDP-L-arabinofuranose; UDP-2,3-diacetamido-2,3-dideoxy-alpha-D-glucuronate; UDP-2,3-diacetamido-2,3-dideoxy-alpha-D-mannuronate; 1,6-Anhydro-N-acetyl-beta-muramate; UDP-2-acetamido-2,6-dideoxy-beta-L-arabino-hexos-4-ulose; UDP-4-amino-4,6-dideoxy-N-acetyl-beta-L-altrosamine; UDP-2,4-bis(acetamido)-2,4,6-trideoxy-beta-L-altropyranose; 2,4-Bis(acetamido)-2,4,6-trideoxy-beta-L-altropyranose; Pseudaminic acid; CMP-pseudaminic acid; UDP-N,N'-diacetylbacillosamine; UDP-2-acetamido-3-amino-2,3-dideoxy-alpha-D-glucuronate; UDP-2-acetamido-2-deoxy-alpha-D-ribo-hex-3-uluronate; N,N'-Diacetyllegionaminate; CMP-N,N'-diacetyllegionaminate; 2,4-Diacetamido-2,4,6-trideoxy-D-mannopyranose; GDP-4-amino-4,6-dideoxy-alpha-D-mannose; GDP-4-acetamido-4,6-dideoxy-alpha-D-mannose; 3-Deoxy-D-glycero-D-galacto-non-2-ulopyranosonate; N-Acetylmuramic acid alpha-1-phosphate; 3-Deoxy-D-glycero-D-galacto-non-2-ulopyranosonate 9-phosphate; CMP-3-deoxy-D-glycero-D-galacto-non-2-ulopyranosonate; alpha-D-Galactosamine 1-phosphate

[Modules complete in this genome]
* UDP-Glc biosynthesis, Glc => UDP-Glc (M00549)
* UDP-Gal biosynthesis, Gal => UDP-Gal (M00554)
* UDP-GlcNAc biosynthesis, eukaryotes, Fru-6P => UDP-GlcNAc (M00892)
* GDP-Man biosynthesis, Man => GDP-Man (M01015)
* GDP-Man biosynthesis, Fru-6P => GDP-Man (M01000)

[Related pathways]
* Glycolysis / Gluconeogenesis; Pentose and glucuronate interconversions; Fructose and mannose metabolism; Galactose metabolism; Ascorbate and aldarate metabolism; Starch and sucrose metabolism; N-Glycan biosynthesis
